Urate degradation in Sphaerobolus stellatus SS14

Class: Purine metabolism. Proteins placed by automatic annotation (unreviewed entries).

Sub-pathway: (S)-allantoin from urate
Step 1 of 3: factor independent urate hydroxylase (EC 1.7.3.3). Genes: M422DRAFT_61667 (A0A0C9UQI3)
  urate + O2 + H2O = 5-hydroxyisourate + H2O2 [RHEA:21368]
